Chorismate biosynthesis in Stakelama sediminis

Class: Metabolic intermediate biosynthesis. Proteins placed by automatic annotation (unreviewed entries).

Sub-pathway: chorismate from D-erythrose 4-phosphate and phosphoenolpyruvate
Step 2 of 7: 3-dehydroquinate synthase (EC 4.2.3.4). Genes: aroB (FHR23_000842, A0A840YWJ1)
  7-phospho-2-dehydro-3-deoxy-D-arabino-heptonate = 3-dehydroquinate + phosphate [RHEA:21968]
Step 3 of 7: 3-dehydroquinate dehydratase (EC 4.2.1.10). Genes: aroQ (FHR23_000693, A0A840YW72)
  3-dehydroquinate = 3-dehydroshikimate + H2O [RHEA:21096]
Step 4 of 7: shikimate dehydrogenase (NADP(+)) (EC 1.1.1.25). Genes: aroE (FHR23_002772, A0A840Z277)
  shikimate + NADP(+) = 3-dehydroshikimate + NADPH + H(+) [RHEA:17737]
Step 5 of 7: shikimate kinase (EC 2.7.1.71). Genes: aroK (FHR23_000841, A0A840YWL3)
  shikimate + ATP = 3-phosphoshikimate + ADP + H(+) [RHEA:13121]
Step 6 of 7: 3-phosphoshikimate 1-carboxyvinyltransferase (EC 2.5.1.19). Genes: aroA (FHR23_002261, A0A840Z0Q8)
  3-phosphoshikimate + phosphoenolpyruvate = 5-O-(1-carboxyvinyl)-3-phosphoshikimate + phosphate [RHEA:21256]
Step 7 of 7: chorismate synthase (EC 4.2.3.5). Genes: aroC (FHR23_001291, A0A840YXY6)
  5-O-(1-carboxyvinyl)-3-phosphoshikimate = chorismate + phosphate [RHEA:21020]
